Hydrogen sulfide biosynthesis in Paraburkholderia panacisoli

Class: Sulfur metabolism. Proteins placed by automatic annotation (unreviewed entries).

Sub-pathway: sulfite from sulfate
Step 2 of 3: adenylyl-sulfate kinase (EC 2.7.1.25). Genes: cysC (FVF58_37320, A0A5B0GGW2)
  adenosine 5'-phosphosulfate + ATP = 3'-phosphoadenylyl sulfate + ADP + H(+) [RHEA:24152]
